# Pentose and glucuronate interconversions - Haloarcula sp. JP-L23
KEGG pathway halj00040
Organism: Haloarcula sp. JP-L23 (Prokaryotes > Archaea > Methanobacteriota > Haloarcula)
Derived from the reference map by orthology, which does not show that the pathway is active here.
Class: Metabolism > Carbohydrate metabolism

Reactions:
* UDP-glucose <=> UDP-glucuronate. UDP-glucose + H2O + 2 NAD+ <=> UDP-glucuronate + 2 NADH + 2 H+ (R00286, EC 1.1.1.22). Catalysed by UDPglucose 6-dehydrogenase: G9465_18045.
* beta-D-Glucuronoside => D-Glucuronate. H2O + beta-D-Glucuronoside <=> D-Glucuronate + Alcohol (R01478, EC 3.2.1.31). Catalysed by beta-glucuronidase: G9465_22090.
* Xylitol <=> D-Xylulose. Xylitol + NAD+ <=> D-Xylulose + NADH + H+ (R01896, EC 1.1.1.14). Catalysed by L-iditol 2-dehydrogenase: G9465_01155, G9465_06295, G9465_18805, G9465_19225, G9465_21025, G9465_23995.
* D-Glucuronate <=> D-Fructuronate (R01482, EC 5.3.1.12). Catalysed by glucuronate isomerase: uxaC (G9465_22055).
* D-Mannonate <=> 2-Dehydro-3-deoxy-D-gluconate. D-Mannonate <=> 2-Dehydro-3-deoxy-D-gluconate + H2O (R05606, EC 4.2.1.8). Catalysed by mannonate dehydratase: G9465_11095, G9465_11135, G9465_21055, G9465_22035, G9465_22095.
* D-Galacturonate <=> D-Tagaturonate (R01983, EC 5.3.1.12). Catalysed by glucuronate isomerase: uxaC.
* L-Xylulose <=> L-Xylulose 1-phosphate. ATP + L-Xylulose <=> ADP + L-Xylulose 1-phosphate (R01902, EC 2.7.1.5). Catalysed by rhamnulokinase: G9465_06280.
* D-Xylose => D-Xylonolactone. D-Xylose + NAD+ <=> D-Xylonolactone + NADH + H+ (R01429, EC 1.1.1.121, 1.1.1.175). Catalysed by D-xylose 1-dehydrogenase (NADP+, D-xylono-1,5-lactone-forming): G9465_01140.
* 2-Dehydro-3-deoxy-D-xylonate => 2,5-Dioxopentanoate. 2-Dehydro-3-deoxy-D-xylonate <=> 2,5-Dioxopentanoate + H2O (R09186, EC 4.2.1.141). Catalysed by 2-dehydro-3-deoxy-D-arabinonate dehydratase: G9465_01195, G9465_10995.
* 2,5-Dioxopentanoate => 2-Oxoglutarate. 2,5-Dioxopentanoate + NADP+ + H2O <=> 2-Oxoglutarate + NADPH + H+ (R00264, EC 1.2.1.26). Catalysed by 2,5-dioxopentanoate dehydrogenase: G9465_10990, G9465_22045.
* D-Xylose => D-Xylonolactone. D-Xylose + NADP+ <=> D-Xylonolactone + NADPH + H+ (R01430, EC 1.1.1.179). Catalysed by D-xylose 1-dehydrogenase (NADP+, D-xylono-1,5-lactone-forming): G9465_01140.
* D-Xylose => D-Xylono-1,4-lactone. D-Xylose + NADP+ <=> D-Xylono-1,4-lactone + NADPH + H+ (R12643, EC 1.1.1.424). Catalysed by D-xylose 1-dehydrogenase (NADP+, D-xylono-1,4-lactone-forming): G9465_11050.
* D-Xylono-1,4-lactone => D-Xylonate. D-Xylono-1,4-lactone + H2O <=> D-Xylonate (R02428, EC 3.1.1.68). Catalysed by D-xylono/L-arabinono-1,4-lactonase: G9465_11090.
* 4-Deoxy-L-threo-hex-4-enopyranuronate <=> 5-Dehydro-4-deoxy-D-glucuronate (R13196, EC 4.2.99.25). Catalysed by unsaturated pyranuronate lyase: G9465_00380, G9465_17035.

Compounds on the reference map, across all species:
Pyruvate; 2-Oxoglutarate; UDP-glucose; D-Glucose 1-phosphate; Glycerone phosphate; Glycerol; UDP-glucuronate; D-Xylose; D-Glucuronate; D-Ribulose 5-phosphate; 2-Dehydro-3-deoxy-D-gluconate; D-Arabinose; D-Xylulose 5-phosphate; L-Arabinose; Glycolaldehyde; D-Ribulose; D-Xylulose; L-Xylulose; D-Galacturonate; Xylitol; 2,5-Dioxopentanoate; Pectate; Ribitol; D-Lyxose; D-Xylonate; L-Ribulose; D-Mannonate; L-Arabitol; D-Tagaturonate; 3-Dehydro-L-gulonate; Pectin; CDP-ribitol; L-Gulonate; D-Altronate; D-Fructuronate; D-Ribitol 5-phosphate; L-Ribulose 5-phosphate; L-Lyxose; D-Arabitol; D-Xylonolactone; Digalacturonate; L-Glyceraldehyde; D-Xylono-1,4-lactone; beta-D-Glucuronoside; L-Xylulose 5-phosphate; 2-Dehydro-3-deoxy-D-xylonate; 5-Dehydro-4-deoxy-D-glucuronate; (4S)-4,6-Dihydroxy-2,5-dioxohexanoate; (4R,5S)-4,5,6-Trihydroxy-2,3-dioxohexanoate; D-Glucuronate 1-phosphate; L-Xylonate; L-Lyxonate; 4-(4-Deoxy-alpha-D-gluc-4-enuronosyl)-D-galacturonate; L-Xylulose 1-phosphate; 3-Dehydro-L-gulonate 6-phosphate; L-Galactonate; 2-Dehydro-3-deoxy-L-galactonate; D-Ribulose 1-phosphate; 4-Deoxy-L-threo-hex-4-enopyranuronate

Related pathways:
* Glycolysis / Gluconeogenesis; Citrate cycle (TCA cycle); Pentose phosphate pathway; Galactose metabolism; Ascorbate and aldarate metabolism; Starch and sucrose metabolism; Amino sugar and nucleotide sugar metabolism; Glycerolipid metabolism; Inositol phosphate metabolism; Riboflavin metabolism
